A KEGG organism pathway
Organism: Athene cunicularia (burrowing owl) (Eukaryotes > Animals > Birds > Strigiformes)
Derived from the reference map by orthology, which does not show that the pathway is active here.
Only part of this genome's gene assignments is listed here.

Interactions and regulation (reference wiring, genes placed by orthology)
* COL1A2 group (COL1A2, COL4A1, COL4A6, COL4A5, COL4A2, COL4A3, COL4A4, COL6A3, COL6A2, COL6A1, COL9A1, COL9A3, COL9A2, 113477236 [COL6A]) activates the complex of ITGB1 + ITGA1.
* LAMC1 group (LAMC1, LAMB1, LAMA1, LAMA2, LAMA3, LAMA5, LAMA4, LAMB3, LAMB4, LAMC2, LAMC3) activates the complex of ITGB1 + ITGA1.
* COL1A2 group activates the complex of ITGA2 + ITGB1.
* LAMC1 group activates the complex of ITGA2 + ITGB1.
* FN1 activates the complex of ITGA8 + ITGB1.
* VTN activates the complex of ITGA8 + ITGB1.
* TNR/TNN/TNC activates the complex of ITGA8 + ITGB1.
* The complex of NPNT + FREM2/FREM1 + FRAS1 activates the complex of ITGA8 + ITGB1.
* VTN activates the complex of ITGAV + ITGB3.
* FN1 activates the complex of ITGAV + ITGB3.
* VWF activates the complex of ITGAV + ITGB3.
* SPP1 activates the complex of ITGAV + ITGB3.
* IBSP activates the complex of ITGAV + ITGB3.
* 113479580 [DMP1] activates the complex of ITGAV + ITGB3.
* MEPE activates the complex of ITGAV + ITGB3.
* COL1A2 group activates CD44.
* CD44 is linked to Hyaluronic acid via Hyaluronic acid.
* FN1 activates CD44.
* LAMC1 group activates CD44.
* COL1A2 group activates SDC1/SDC4.
* FN1 activates SDC1/SDC4.
* CHAD activates the complex of ITGA2 + ITGB1.
* LAMC1 group activates ITGB1.
* RELN activates ITGB1.
* THBS1 group (THBS1, THBS2, COMP, THBS4, THBS3) activates ITGB1.
* COL1A2 group activates ITGB1.
* TNR/TNN/TNC activates the complex of ITGA9 + ITGB1.
* SPP1 activates the complex of ITGA9 + ITGB1.
* COL1A2 group activates the complex of ITGA9 + ITGB1.
* LAMC1 group activates the complex of ITGA9 + ITGB1.
* TNR/TNN/TNC activates the complex of ITGAV + ITGB3.
* THBS1 group activates the complex of ITGAV + ITGB3.
* VTN activates ITGB3.
* FN1 activates ITGB3.
* VWF activates ITGB3.
* THBS1 group activates ITGB3.
* THBS1 group activates SDC1/SDC4.
* TNR/TNN/TNC activates SDC1/SDC4.
* LAMC1 group activates SV2B/SV2C.
* FN1 activates ITGB1.
* FN1 activates the complex of ITGA4 + ITGB1.
* SPP1 activates the complex of ITGA4 + ITGB1.
* COL1A2 group activates ITGB1.
* COL1A2 group activates the complex of ITGA11 + ITGB1.
* FN1 activates the complex of ITGAV + ITGB1.
* VTN activates the complex of ITGAV + ITGB5.
* IBSP activates the complex of ITGAV + ITGB5.
* SPP1 activates the complex of ITGAV + ITGB5.
* FN1 activates the complex of ITGB6 + ITGAV.
* THBS1 group activates CD36.
* VWF activates the complex of GP9 + GP1BB/113486225 [GP1BB] + GP1BA + GP5/113483451 [GP5].
* FN1 activates ITGB1.
* LAMC1 group activates the complex of ITGA6 + ITGB1.
* SPP1 activates the complex of ITGAV + ITGB1.
* VTN activates the complex of ITGAV + ITGB1.
* TNR/TNN/TNC activates the complex of ITGB6 + ITGAV.
* COL1A2 group activates the complex of ITGB8 + ITGAV.
* FN1 activates the complex of ITGB8 + ITGAV.
* LAMC1 group activates the complex of ITGB8 + ITGAV.
* LAMC1 group activates DAG1.
* AGRN activates DAG1.
* THBS1 group activates CD47.
* LAMC1 group activates ITGB1.
* FN1 activates ITGA4.
* VTN activates the complex of ITGB8 + ITGAV.
* LAMC1 group activates the complex of ITGB4 + ITGA6.
* HMMR is linked to Hyaluronic acid via Hyaluronic acid.

Genes
* VWF (113490952): von Willebrand factor [K03900]
* THBS2 (113478616): thrombospondin-2 [K04659]
* COMP (113489279): cartilage oligomeric matrix protein [K04659]
* THBS4 (113489640): thrombospondin-4 [K04659]
* THBS3 (113490844): thrombospondin-3 [K04659]
* LAMC1 (113482915): laminin subunit gamma-1 [K05635]
* LAMB1 (113491434): laminin subunit beta-1 [K05636]
* LAMA1 (113476109): laminin subunit alpha-1 [K05637]
* LAMA2 (113478074): laminin subunit alpha-2 [K05637]
* FN1 (113482082): fibronectin [K05717]
* ITGB1 (113476425): integrin beta-1 isoform X1 [K05719]
* COL1A2 (113477097): collagen alpha-2(I) chain [K06236]
* COL4A1 (113478513): collagen alpha-1(IV) chain [K06237]
* COL4A6 (113479911): collagen alpha-6(IV) chain [K06237]
* COL4A5 (113479912): collagen alpha-5(IV) chain isoform X1 [K06237]
* COL4A2 (113480197): collagen alpha-2(IV) chain [K06237]
* COL4A3 (113483234): collagen alpha-3(IV) chain [K06237]
* COL4A4 (113483293): collagen alpha-4(IV) chain isoform X1 [K06237]
* 113477236: collagen type VI alpha [K06238]
* COL6A3 (113482203): collagen alpha-3(VI) chain isoform X1 [K06238]
* COL6A2 (113482258): collagen alpha-2(VI) chain isoform X1 [K06238]
* COL6A1 (113482321): collagen alpha-1(VI) chain [K06238]
* LAMA3 (113476588): laminin subunit alpha-3 isoform X1 [K06240]
* LAMA5 (113487619): laminin subunit alpha-5 [K06240]
* LAMA4 (113478128): laminin subunit alpha-4 [K06241]
* LAMB3 (113488844): laminin subunit beta-3 isoform X1 [K06244]
* LAMB4 (113491433): laminin subunit beta-4 isoform X1 [K06245]
* LAMC2 (113482969): laminin subunit gamma-2 [K06246]
* LAMC3 (113486426): laminin subunit gamma-3 isoform X1 [K06247]
* CHAD (113486693): chondroadherin [K06248]
* RELN (113491244): reelin [K06249; EC 3.4.21.-]
* SPP1 (113479582): osteopontin [K06250]
* VTN (113487106): vitronectin [K06251]
* TNR (113482743): tenascin-R isoform X1 [K06252]
* TNN (113483020): LOW QUALITY PROTEIN: tenascin-N [K06252]
* TNC (113486473): tenascin isoform X1 [K06252]
* IBSP (113479583): bone sialoprotein 2 isoform X1 [K06253]
* AGRN (113487803): agrin [K06254]
* CD44 (113481177): CD44 antigen [K06256]
* SDC1 (113478712): syndecan-1 [K06257]
* SV2B (113483827): MFS transporter, VNT family, synaptic vesicle glycoprotein 2 [K06258]
* SV2C (113489670): MFS transporter, VNT family, synaptic vesicle glycoprotein 2 [K06258]
* CD36 (113491599): platelet glycoprotein 4 [K06259]
* GP5 (113483335): platelet glycoprotein V [K06260]
* 113483451: platelet glycoprotein V [K06260]
* GP1BA (113489468): platelet glycoprotein Ib alpha chain [K06261]
* GP1BB (113486138): platelet glycoprotein Ib beta chain [K06262]
* 113486225: platelet glycoprotein Ib beta chain [K06262]
* GP9 (113484840): platelet glycoprotein IX [K06263]
* DAG1 (113484843): dystroglycan 1 [K06265]
* CD47 (113478238): CD47 antigen (Rh-related antigen, integrin-associated signal transducer) [K06266]
* HMMR (113485154): hyaluronan-mediated motility receptor [K06267]
* ITGA1 (113489589): integrin alpha-1 isoform X1 [K06480]
* ITGA2 (113489778): integrin alpha-2 [K06481]
* ITGA4 (113482505): integrin alpha-4 [K06483]
* ITGA6 (113482064): integrin alpha-6 isoform X1 [K06485]
* ITGAV (113482072): integrin alpha-V [K06487]
* ITGB3 (113489245): integrin beta-3 [K06493]
* ITGB4 (113486765): integrin beta-4 isoform X1 [K06525]
* ITGA8 (113476922): integrin alpha-8 isoform X1 [K06584]
* ITGA9 (113477582): integrin alpha-9 [K06585]
* ITGA11 (113483820): integrin alpha-11 isoform X1 [K06587]
* ITGB5 (113482052): integrin beta-5 [K06588]
* ITGB6 (113482408): integrin beta-6 [K06589]
* ITGB8 (113476365): integrin beta-8 isoform X1 [K06591]
* NPNT (113479676): nephronectin [K06824]
* COL9A1 (113478716): collagen alpha-1(IX) chain [K08131]
* COL9A3 (113487441): collagen alpha-3(IX) chain [K08131]
* COL9A2 (113488314): collagen alpha-2(IX) chain [K08131]
* SDC4 (113487572): syndecan 4 [K16338]
* THBS1 (113480732): thrombospondin-1 [K16857]
* 113479580: dentin matrix acidic phosphoprotein 1 [K23328]
* FRAS1 (113479653): extracelluar matrix protein FRAS1 [K23379]
* FREM2 (113488250): FRAS1-related extracelluar matrix protein 1/2 [K23380]
* FREM1 (113490125): FRAS1-related extracelluar matrix protein 1/2 [K23380]
* MEPE (113479577): matrix extracellular phosphoglycoprotein [K26442]

This pathway is ECM-receptor interaction - Athene cunicularia (burrowing owl).
KEGG pathway acun04512
Class: Environmental Information Processing > Signaling molecules and interaction
